PpGpp biosynthesis in Dickeya aquatica

Class: Purine metabolism. Proteins placed by automatic annotation (unreviewed entries).

Sub-pathway: ppGpp from GDP
Step 1 of 1: guanosine-3',5'-bis(diphosphate) 3'-diphosphatase (EC 3.1.7.2). Genes: spoT (DAQ1742_00040, A0A375A540)
  guanosine 3',5'-bis(diphosphate) + H2O = GDP + diphosphate + H(+) [RHEA:14253]

Sub-pathway: ppGpp from GTP
Step 2 of 2: guanosine-5'-triphosphate,3'-diphosphate diphosphatase (EC 3.6.1.40). Genes: gppA (DAQ1742_04250, A0A375AG81)
  guanosine 3'-diphosphate 5'-triphosphate + H2O = guanosine 3',5'-bis(diphosphate) + phosphate + H(+) [RHEA:13073]
